ACVR2A
Organism: Sus scrofa

Ligands in cell-cell communication lists:
1. BMP10: listed by ConnectomeDB2025; inferred from the human pair; PMID 16049014, 22718755, 35643319
2. BMP15: listed by ConnectomeDB2025; inferred from the human pair; PMID 12419820
3. BMP2: listed by ConnectomeDB2025; inferred from the human pair; PMID 21702718, 9748228
4. BMP3: listed by ConnectomeDB2025; inferred from the human pair; PMID 17924656
5. BMP4: listed by ConnectomeDB2025; inferred from the human pair; PMID 28126904
6. BMP6: listed by ConnectomeDB2025; inferred from the human pair; PMID 10504300
7. BMP7: listed by ConnectomeDB2025; inferred from the human pair; PMID 12667445, 19735544, 7790373, 9748228
8. BMP8A: listed by ConnectomeDB2025; inferred from the human pair; PMID 28465413
9. GDF1: listed by ConnectomeDB2025; inferred from the human pair; PMID 17936261
10. GDF10: listed by ConnectomeDB2025; inferred from the human pair; PMID 22155034
11. GDF11: listed by ConnectomeDB2025; inferred from the human pair; PMID 12414726, 35643319
12. GDF2: listed by ConnectomeDB2025; inferred from the human pair; PMID 17311849, 22718755
13. GDF3: listed by ConnectomeDB2025; inferred from the human pair; PMID 17936261
14. GDF5: listed by ConnectomeDB2025; inferred from the human pair; PMID 8702914
15. GDF6: listed by ConnectomeDB2025; inferred from the human pair; PMID 16049014, 21702718
16. GDF7: listed by ConnectomeDB2025; inferred from the human pair; PMID 16049014, 21702718
17. INHA (Inhibin alpha chain): listed by ConnectomeDB2025; inferred from the human pair; PMID 12493742
18. INHBA (Inhibin beta A chain): listed by ConnectomeDB2025; inferred from the human pair; PMID 15196700, 35643319, 9032295
19. INHBB (Inhibin beta B chain): listed by ConnectomeDB2025; inferred from the human pair; PMID 15196700, 28126904, 35643319, 9872992
20. INHBC: listed by ConnectomeDB2025; inferred from the human pair; PMID 25180271
21. INHBE: listed by ConnectomeDB2025; inferred from the human pair; PMID 9748228
22. LEFTY2: listed by ConnectomeDB2025; inferred from the human pair; PMID 11952836
23. MSTN (Growth/differentiation factor 8): listed by ConnectomeDB2025; inferred from the human pair; PMID 11459935, 25641196
24. NODAL: listed by ConnectomeDB2025; inferred from the human pair; PMID 11952836